# Protein translocation > nucleus > nucleocytoplasmic transport > nuclear pore complex (NPC) > transmembrane ring

Organism: Schrenkiella parvula
Source: MapMan bin assignment (PLAZA 5.0)

Protein translocation > nucleus > nucleocytoplasmic transport > nuclear pore complex (NPC) > transmembrane ring > nucleoporin (GP210) (1):
Sp7g01430

Protein translocation > nucleus > nucleocytoplasmic transport > nuclear pore complex (NPC) > transmembrane ring > nucleoporin (NDC1) (1):
- Sp5g28210

Identifier: 23.5.1.1.4
Parent bin: Protein translocation > nucleus > nucleocytoplasmic transport > nuclear pore complex (NPC)
Child terms with annotated genes: Protein translocation > nucleus > nucleocytoplasmic transport > nuclear pore complex (NPC) > transmembrane ring > nucleoporin (GP210) (1); Protein translocation > nucleus > nucleocytoplasmic transport > nuclear pore complex (NPC) > transmembrane ring > nucleoporin (NDC1) (1)
